UMP biosynthesis via salvage pathway in Microbotryum saponariae

Class: Pyrimidine metabolism. Proteins placed by automatic annotation (unreviewed entries).

Other members. Genes: BZ3500_MVSOF-1268-A1-R1_CHR2-2G05103 (A0A2X0N7U8)
